Organism: Oryza sativa Kitaake
Source: MapMan bin assignment (PLAZA 5.0)

Genes assigned to this bin (3):
- OsKitaake01g414700
- OsKitaake03g048900
- OsKitaake03g410600

MapMan bin: External stimuli response > symbiont > symbiosis signalling pathway > calcium cation channel (DMI1/Pollux/Castor)
Identifier: 26.10.1.4
Parent bin: External stimuli response > symbiont > symbiosis signalling pathway
